# Steroid degradation - Actinosynnema pretiosum
KEGG pathway apre00984
Organism: Actinosynnema pretiosum (Prokaryotes > Bacteria > Actinomycetota > Actinosynnema)
Projected from a reference pathway through KEGG orthologs, so not all of it need apply to this organism.
Class: Metabolism > Xenobiotics biodegradation and metabolism

Reactions
Cholesterol => Cholest-4-en-3-one. Cholesterol + Oxygen <=> Cholest-4-en-3-one + Hydrogen peroxide (R01459, EC 1.1.3.6). Catalysed by cholesterol oxidase: CNX65_18755, CNX65_12325, CNX65_32055.
3-Hydroxy-9,10-secoandrosta-1,3,5(10)-triene-9,17-dione => 3,4-Dihydroxy-9,10-secoandrosta-1,3,5(10)-triene-9,17-dione. 3-Hydroxy-9,10-secoandrosta-1,3,5(10)-triene-9,17-dione + Reduced FMN + Oxygen <=> 3,4-Dihydroxy-9,10-secoandrosta-1,3,5(10)-triene-9,17-dione + FMN + H2O (R09819, EC 1.14.14.12). Catalysed by 3-hydroxy-9,10-secoandrosta-1,3,5(10)-triene-9,17-dione monooxygenase: CNX65_20490.
